Pentose and glucuronate interconversions in Hoeflea phototrophica DFL 43
Subsystem of EMBL GEMs Hoeflea phototrophica DFL 43, a genome-scale metabolic model of Hoeflea phototrophica DFL 43. It holds 3 reactions and 2 genes.
The model file names no subsystems; reactions are grouped by the subsystem or pathway that their identifiers have in BiGG, VMH, KEGG or MetaCyc, so a group may be only a fragment of its pathway.

1. Ribitol transport in via proton symporter
   H+ [extracellular space] + Ribitol [extracellular space] => H+ [cytosol] + Ribitol [cytosol]

2. Ribitol dehydrogenase, EC 1.1.1.56
   NAD+ + Ribitol <=> H+ + NADH + D-Ribulose  (cytosol)
   Genes: WP_007199239.1

3. RBK Dr, EC 2.7.1.16, 2.7.1.47
   ATP + D-Ribulose => ADP + H+ + D-Ribulose 5-phosphate  (cytosol)
   Genes: WP_007199238.1

Genes: WP_007199238.1, WP_007199239.1